A KEGG organism pathway
Organism: Metapseudomonas furukawaii (Prokaryotes > Bacteria > other Gammaproteobacteria > Metapseudomonas)
Derived from the reference map by orthology, which does not show that the pathway is active here.

Reaction sequence 1
Step 1: Phosphoenolpyruvate + D-Erythrose 4-phosphate => 2-Dehydro-3-deoxy-D-arabino-heptonate 7-phosphate. Phosphoenolpyruvate + D-Erythrose 4-phosphate + H2O <=> 2-Dehydro-3-deoxy-D-arabino-heptonate 7-phosphate + Orthophosphate (R01826, EC 2.5.1.54). Catalysed by 3-deoxy-7-phosphoheptulonate synthase: KF707C_23480, KF707C_30910, KF707C_6230.
Step 2: 2-Dehydro-3-deoxy-D-arabino-heptonate 7-phosphate => 3-Dehydroquinate. 2-Dehydro-3-deoxy-D-arabino-heptonate 7-phosphate <=> 3-Dehydroquinate + Orthophosphate (R03083, EC 4.2.3.4). Catalysed by 3-dehydroquinate synthase: KF707C_52860.
Step 3: 3-Dehydroquinate <=> 3-Dehydroshikimate. 3-Dehydroquinate <=> 3-Dehydroshikimate + H2O (R03084, EC 4.2.1.10). Catalysed by 3-dehydroquinate dehydratase II: KF707C_28200, KF707C_51120.
Step 4: 3-Dehydroshikimate <=> Shikimate. Shikimate + NADP+ <=> 3-Dehydroshikimate + NADPH + H+ (R02413, EC 1.1.1.25). Catalysed by shikimate dehydrogenase: KF707C_240, KF707C_41700.
Step 5: Shikimate => Shikimate 3-phosphate. ATP + Shikimate <=> ADP + Shikimate 3-phosphate (R02412, EC 2.7.1.71). Catalysed by shikimate kinase: KF707C_52880.
Step 6: Shikimate 3-phosphate <=> 5-O-(1-Carboxyvinyl)-3-phosphoshikimate. Phosphoenolpyruvate + Shikimate 3-phosphate <=> Orthophosphate + 5-O-(1-Carboxyvinyl)-3-phosphoshikimate (R03460, EC 2.5.1.19). Catalysed by cyclohexadieny/prephenate dehydrogenase / 3-phosphoshikimate 1-carboxyvinyltransferase: KF707C_39260.
Step 7: 5-O-(1-Carboxyvinyl)-3-phosphoshikimate => Chorismate. 5-O-(1-Carboxyvinyl)-3-phosphoshikimate <=> Chorismate + Orthophosphate (R01714, EC 4.2.3.5). Catalysed by chorismate synthase: KF707C_19570.

Reaction sequence 2
Step 1: Chorismate => Anthranilate. Chorismate + Ammonia <=> Anthranilate + Pyruvate + H2O (R00985, EC 4.1.3.27). Catalysed by anthranilate synthase component I: KF707C_5200; anthranilate synthase component II: KF707C_5210. Alternatively: Chorismate + L-Glutamine <=> Anthranilate + Pyruvate + L-Glutamate (R00986, EC 4.1.3.27). Catalysed by anthranilate synthase component I: KF707C_5200; anthranilate synthase component II: KF707C_5210.
Step 2: Anthranilate <=> N-(5-Phospho-D-ribosyl)anthranilate. N-(5-Phospho-D-ribosyl)anthranilate + Diphosphate <=> Anthranilate + 5-Phospho-alpha-D-ribose 1-diphosphate (R01073, EC 2.4.2.18). Catalysed by anthranilate phosphoribosyltransferase: KF707C_5220.
Step 3: N-(5-Phospho-D-ribosyl)anthranilate <=> 1-(2-Carboxyphenylamino)-1-deoxy-D-ribulose 5-phosphate (R03509, EC 5.3.1.24). Catalysed by phosphoribosylanthranilate isomerase: KF707C_35540.
Step 4: 1-(2-Carboxyphenylamino)-1-deoxy-D-ribulose 5-phosphate <=> Indoleglycerol phosphate. 1-(2-Carboxyphenylamino)-1-deoxy-D-ribulose 5-phosphate <=> Indoleglycerol phosphate + CO2 + H2O (R03508, EC 4.1.1.48). Catalysed by indole-3-glycerol phosphate synthase: KF707C_5230.
Step 5: Indoleglycerol phosphate <=> L-Tryptophan. L-Serine + Indoleglycerol phosphate <=> L-Tryptophan + D-Glyceraldehyde 3-phosphate + H2O (R02722, EC 4.2.1.20). Catalysed by tryptophan synthase alpha chain: KF707C_290; tryptophan synthase beta chain: KF707C_300.

Reaction sequence 3
Step 1: Chorismate <=> Prephenate (R01715, EC 5.4.99.5). Catalysed by chorismate mutase / prephenate dehydratase: KF707C_39290.
Step 2: Prephenate => Phenylpyruvate. Prephenate <=> Phenylpyruvate + H2O + CO2 (R01373, EC 4.2.1.51). Catalysed by chorismate mutase / prephenate dehydratase: KF707C_39290.
Step 3: Phenylpyruvate <=> L-Phenylalanine. L-Phenylalanine + 2-Oxoglutarate <=> Phenylpyruvate + L-Glutamate (R00694, EC 2.6.1.1, 2.6.1.57, 2.6.1.9). Catalysed by aspartate aminotransferase: KF707C_31790; histidinol-phosphate aminotransferase: KF707C_39270, KF707C_9710; aromatic-amino-acid transaminase: KF707C_35780.

Reaction sequence 4
Step 1: Chorismate <=> Prephenate. Reaction R01715 (KF707C_39290), as in step 1 of reaction sequence 3.
Step 2: Prephenate => L-Arogenate. Oxaloacetate + L-Arogenate <=> L-Aspartate + Prephenate (R01731, EC 2.6.1.57). Catalysed by aromatic-amino-acid transaminase: KF707C_35780.
Step 3: L-Arogenate => L-Tyrosine. L-Arogenate + NAD+ <=> L-Tyrosine + CO2 + NADH + H+ (R00732, EC 1.3.1.43). Catalysed by cyclohexadieny/prephenate dehydrogenase / 3-phosphoshikimate 1-carboxyvinyltransferase: KF707C_39260.

Reaction sequence 5
Step 1: Chorismate <=> Prephenate. Reaction R01715 (KF707C_39290), as in step 1 of reaction sequence 3.
Step 2: Prephenate <=> 3-(4-Hydroxyphenyl)pyruvate. Prephenate + NAD+ <=> 3-(4-Hydroxyphenyl)pyruvate + CO2 + NADH + H+ (R01728, EC 1.3.1.12). Catalysed by cyclohexadieny/prephenate dehydrogenase / 3-phosphoshikimate 1-carboxyvinyltransferase: KF707C_39260.
Step 3: 3-(4-Hydroxyphenyl)pyruvate <=> L-Tyrosine. L-Tyrosine + 2-Oxoglutarate <=> 3-(4-Hydroxyphenyl)pyruvate + L-Glutamate (R00734, EC 2.6.1.1, 2.6.1.57, 2.6.1.9). Catalysed by aspartate aminotransferase: KF707C_31790; histidinol-phosphate aminotransferase: KF707C_39270, KF707C_9710; aromatic-amino-acid transaminase: KF707C_35780.

Further reactions
  L-Arogenate => L-Phenylalanine. L-Arogenate <=> L-Phenylalanine + H2O + CO2 (R00691, EC 4.2.1.51). Catalysed by chorismate mutase / prephenate dehydratase: KF707C_39290.
  3-Dehydroshikimate => 3,4-Dihydroxybenzoate. 3-Dehydroshikimate <=> 3,4-Dihydroxybenzoate + H2O (R01627, EC 4.2.1.118). Catalysed by 3-dehydroshikimate dehydratase: KF707C_28230.
  Shikimate <=> 3-Dehydroshikimate. Shikimate + NAD+ <=> 3-Dehydroshikimate + NADH + H+ (R06847, EC 1.1.1.24). Catalysed by quinate/shikimate dehydrogenase (NAD+): KF707C_28210.
  Indoleglycerol phosphate <=> Indole. Indoleglycerol phosphate <=> Indole + D-Glyceraldehyde 3-phosphate (R02340, EC 4.2.1.20). Catalysed by tryptophan synthase alpha chain: KF707C_290; tryptophan synthase beta chain: KF707C_300.
  Indole => L-Tryptophan. L-Serine + Indole <=> L-Tryptophan + H2O (R00674, EC 4.2.1.20). Catalysed by tryptophan synthase alpha chain: KF707C_290; tryptophan synthase beta chain: KF707C_300.
  L-Phenylalanine => L-Tyrosine. Tetrahydrobiopterin + L-Phenylalanine + Oxygen <=> Dihydrobiopterin + L-Tyrosine + H2O (R01795, EC 1.14.16.1). Catalysed by phenylalanine-4-hydroxylase: KF707C_31770.
  Quinate <=> 3-Dehydroquinate. Quinate + NAD+ <=> 3-Dehydroquinate + NADH + H+ (R01872, EC 1.1.1.24). Catalysed by quinate/shikimate dehydrogenase (NAD+): KF707C_28210.

This pathway is Phenylalanine, tyrosine and tryptophan biosynthesis - Metapseudomonas furukawaii.
KEGG pathway pfuw00400
Class: Metabolism > Amino acid metabolism

Modules complete in this genome
  Shikimate pathway, phosphoenolpyruvate + erythrose-4P => chorismate (M00022)
  Tryptophan biosynthesis, chorismate => tryptophan (M00023)
  Phenylalanine biosynthesis, chorismate => phenylpyruvate => phenylalanine (M00024)
  Tyrosine biosynthesis, chorismate => arogenate => tyrosine (M00040)
